L-isoleucine biosynthesis in Methanocaldococcus bathoardescens

Class: Amino-acid biosynthesis. Proteins placed by automatic annotation (unreviewed entries).

Sub-pathway: 2-oxobutanoate from pyruvate
Step 1 of 3: (R)-citramalate synthase (EC 2.3.3.21). Genes: cimA (JH146_0237, A0A076LF93)
  pyruvate + acetyl-CoA + H2O = (3R)-citramalate + CoA + H(+) [RHEA:19045]

Sub-pathway: L-isoleucine from 2-oxobutanoate
Step 1 of 4: acetolactate synthase (EC 2.2.1.6). Genes: JH146_1640 (A0A076LHS0), JH146_0233 (A0A076LHT1)
  2 pyruvate + H(+) = (2S)-2-acetolactate + CO2 [RHEA:25249]
Step 2 of 4: ketol-acid reductoisomerase (NADP(+)) (EC 1.1.1.86); ketol-acid reductoisomerase [NAD(P)(+)] (EC 1.1.1.383); ketol-acid reductoisomerase (NAD(+)) (EC 1.1.1.382). Genes: ilvC (JH146_0130, A0A076L9W5)
  (2R)-2,3-dihydroxy-3-methylbutanoate + NADP(+) = (2S)-2-acetolactate + NADPH + H(+) [RHEA:22068]
  (2R,3R)-2,3-dihydroxy-3-methylpentanoate + NADP(+) = (S)-2-ethyl-2-hydroxy-3-oxobutanoate + NADPH + H(+) [RHEA:13493]
  (2R)-2,3-dihydroxy-3-methylbutanoate + NAD(+) = (2S)-2-acetolactate + NADH + H(+) [RHEA:30627]
Step 3 of 4: dihydroxy-acid dehydratase (EC 4.2.1.9). Genes: ilvD (JH146_0449, A0A076LIF7)
  (2R)-2,3-dihydroxy-3-methylbutanoate = 3-methyl-2-oxobutanoate + H2O [RHEA:24809]
  (2R,3R)-2,3-dihydroxy-3-methylpentanoate = (S)-3-methyl-2-oxopentanoate + H2O [RHEA:27694]
Step 4 of 4: branched-chain-amino-acid transaminase (EC 2.6.1.42). Genes: ilvE (JH146_0949, A0A076LJP2)
  L-leucine + 2-oxoglutarate = 4-methyl-2-oxopentanoate + L-glutamate [RHEA:18321]
  L-valine + 2-oxoglutarate = 3-methyl-2-oxobutanoate + L-glutamate [RHEA:24813]
  L-isoleucine + 2-oxoglutarate = (S)-3-methyl-2-oxopentanoate + L-glutamate [RHEA:24801]
